L-histidine degradation into L-glutamate in Latimeria chalumnae

Class: Amino-acid degradation. Proteins placed by automatic annotation (unreviewed entries).

Sub-pathway: N-formimidoyl-L-glutamate from L-histidine
Step 1 of 3: histidine ammonia-lyase (EC 4.3.1.3). Genes: LOC102364781 (H2ZTU5)
  L-histidine = trans-urocanate + NH4(+) [RHEA:21232]
Step 2 of 3: urocanate hydratase (EC 4.2.1.49). Genes: UROC1 (H3AVF4)
  4-imidazolone-5-propanoate = trans-urocanate + H2O [RHEA:13101]
Step 3 of 3: imidazolonepropionase (EC 3.5.2.7). Genes: ENSLACG00000000884.1 (H2ZUB8)
  4-imidazolone-5-propanoate + H2O = N-formimidoyl-L-glutamate [RHEA:23660]

Not placed at a step:
Other members. Genes: FTCD (H3AWL1)
